LPS lipid A biosynthesis in Cryptobacterium curtum DSM 15641

Class: Bacterial outer membrane biogenesis. Proteins placed by automatic annotation (unreviewed entries).

Member: UDP-N-acetylglucosamine diphosphorylase (EC 2.7.7.23); glucosamine-1-phosphate N-acetyltransferase (EC 2.3.1.157). Genes: glmU (Ccur_03960, C7MMH9)
  N-acetyl-alpha-D-glucosamine 1-phosphate + UTP + H(+) = UDP-N-acetyl-alpha-D-glucosamine + diphosphate [RHEA:13509]
  alpha-D-glucosamine 1-phosphate + acetyl-CoA = N-acetyl-alpha-D-glucosamine 1-phosphate + CoA + H(+) [RHEA:13725]
